# Nutrient uptake > metal homeostasis > iron > iron storage

Organism: Actinidia chinensis
Source: MapMan bin assignment (PLAZA 5.0)

Nutrient uptake > metal homeostasis > iron > iron storage > non-haem ferritin (7):
Actinidia29075, Actinidia07813, Actinidia11557, Actinidia23209, Actinidia00659, Actinidia29720, Actinidia33909

Nutrient uptake > metal homeostasis > iron > iron storage > iron transporter (PIC) (3):
- Actinidia00412
- Actinidia05493
- Actinidia17478

Nutrient uptake > metal homeostasis > iron > iron storage > iron transporter (VIT) (2):
Actinidia36612 Actinidia27148

Identifier: 25.4.2.4
Parent bin: Nutrient uptake > metal homeostasis > iron
Child terms with annotated genes: Nutrient uptake > metal homeostasis > iron > iron storage > non-haem ferritin (7); Nutrient uptake > metal homeostasis > iron > iron storage > iron transporter (PIC) (3); Nutrient uptake > metal homeostasis > iron > iron storage > iron transporter (VIT) (2)
